UTP and CTP dephosphorylation I

Organism: Zea mays Ms71
Source: MaizeGDB_E2P2_Ms71 E2P2 pathway table (computationally predicted pathway/genome database)
The source copy stores no step order; order and directions below are inferred from shared metabolites.

Identifier: PWY-7185
Synonyms: pyrimidine nucleotides dephosphorylation
Pathway class: UTP and CTP Dephosphorylation
Linked pathways: UTP -> superpathway of pyrimidine ribonucleotides de novo biosynthesis
Evidence in the reference record: computational

Summary (from the reference record of this pathway):
General Background The de novo pathway of pyrimidine nucleotide synthesis produces only the uridine ribonucleotide UMP. All other ribo- and deoxyribonucleotides have to be derived from that nucleotide. Neither UMP nor UDP can be directly converted to CMP or CDP, respectively. The only uridine-based nucleotide that can be converted to a cytidine-based nucleotide is the triphosphate form UTP. Thus the conversion of uridine-based nucleotides to cytidine-based nucleotides involves the phosphorylation of the de novo-synthesized UMP to UTP and its conversion to CTP (see UTP and CTP de novo biosynthesis). Since the mono- and diphosphate forms are essential for protein and lipid glycosylation reactions (for example, in compounds such as CDP-glycerol and CMP-3-deoxy-β-D-manno-octulosonate), nucleotide triphosphates need to be dephosphorylated to the mono- and diphosphate forms. There are many enzymes that catalyze phosphorylation, dephosphorylation, and amination of pyrimidine nucleotides, and these enzymes are often restricted to specific taxonomic groups. Thus, several pathway variants exist in MetaCyc to describe these transformations. About This Pathway This pathway is predicted to occur only in eukaryotes and thermophilic bacteria and archaea, since one of its key enzymes, EC 3.6.1.15, nucleoside-triphosphatase, is not present in mesophilic bacteria (note that in this pathway display, the reactions of this enzyme are actually labeled as [EC 3.6.1.5]). This enzyme removes the terminal phosphate group from nucleoside triphosphates, generating the corresponding diphophates. Even though the enzymes EC 6.3.4.2, CTP synthase (glutamine hydrolysing), CTP synthase, and EC 3.1.3.5, 5′-nucleotidase, 5′-nucleotidase, have not been studied in plants at this time, they are predicted to function in them [PMID 16669783].

Reaction steps:
1. 2 H2O + UTP => 2 H+ + 2 phosphate + UMP (EC 3.6.1.5; RXN-12199)
   enzyme: apyrase, encoded by Zm00035ab016310, Zm00035ab024110, Zm00035ab042490, Zm00035ab061510, Zm00035ab114580, Zm00035ab115680, Zm00035ab161670, Zm00035ab173450, Zm00035ab187400, Zm00035ab202240, Zm00035ab244960, Zm00035ab249760, Zm00035ab253080, Zm00035ab301130, Zm00035ab344040, Zm00035ab366860, Zm00035ab420470, Zm00035ab430780
2. UMP + H2O => uridine + phosphate (EC 3.1.3.5; RXN-14025)
   enzyme: 5'-nucleotidase, encoded by Zm00035ab060570, Zm00035ab160240, Zm00035ab225520, Zm00035ab314200, Zm00035ab326100, Zm00035ab347150, Zm00035ab374920
3. ATP + UTP + L-glutamine + H2O => 2 H+ + ADP + phosphate + CTP + L-glutamate (EC 6.3.4.2; CTPSYN-RXN)
   enzyme: CTP synthase (glutamine hydrolyzing), encoded by Zm00035ab141690, Zm00035ab163200, Zm00035ab167320, Zm00035ab235810, Zm00035ab297370, Zm00035ab307820, Zm00035ab357310, Zm00035ab371940, Zm00035ab373100
4. CMP + H2O => cytidine + phosphate (EC 3.1.3.91, 3.1.3.5; RXN-14026)
   enzyme: 7-methylguanosine nucleotidase, encoded by Zm00035ab225520

Genes (34): Zm00035ab016310, Zm00035ab024110, Zm00035ab042490, Zm00035ab061510, Zm00035ab114580, Zm00035ab115680, Zm00035ab161670, Zm00035ab173450, Zm00035ab187400, Zm00035ab202240, Zm00035ab244960, Zm00035ab249760, Zm00035ab253080, Zm00035ab301130, Zm00035ab344040, Zm00035ab366860, Zm00035ab420470, Zm00035ab430780, Zm00035ab060570, Zm00035ab160240, Zm00035ab225520, Zm00035ab314200, Zm00035ab326100, Zm00035ab347150, Zm00035ab374920, Zm00035ab141690, Zm00035ab163200, Zm00035ab167320, Zm00035ab235810, Zm00035ab297370, Zm00035ab307820, Zm00035ab357310, Zm00035ab371940, Zm00035ab373100
